Organism: Sus scrofa

Inferred computationally, by protein orthology, from the curated human pathway; names of forms and residue numbers follow that pathway's proteins.

Steps:

Step 1: Association of CCT/TriC with sphingosine kinase 1
Reaction: SPHK1 + CCT/TRiC:ADP -> CCT/TRiC:ADP:Sphingosine kinase 1
Compartment: cytosol
Where:
  CCT/TRiC:ADP = complex of 8 ADP, CCT2, TCP1, CCT5, CCT4, CCT3, CCT7, CCT6, CCT8
  CCT6 = any of CCT6A, CCT6B
  CCT/TRiC:ADP:Sphingosine kinase 1 = complex of SPHK1, CCT/TRiC:ADP
Evidence (PubMed): 18775504

Members (10): CCT2, CCT3, CCT4, CCT5, CCT6A, CCT6B, CCT7, CCT8, SPHK1, TCP1

Pathway: Association of TriC/CCT with target proteins during biosynthesis
Reactome R-SSC-390471

Parent pathway: Chaperonin-mediated protein folding

Evidence (PubMed): 19011634